Glutathione biosynthesis in Solimonas terrae

Class: Sulfur metabolism. Proteins placed by automatic annotation (unreviewed entries).

Sub-pathway: glutathione from L-cysteine and L-glutamate
Step 2 of 2: glutathione synthase (EC 6.3.2.3). Genes: gshB (G7Y85_07315, A0A6M2BPQ5)
  gamma-L-glutamyl-L-cysteine + glycine + ATP = glutathione + ADP + phosphate + H(+) [RHEA:13557]
